A KEGG organism pathway
Organism: Lingula anatina (Eukaryotes > Animals > other Protostomes > Brachiopoda)
Genes are placed on KEGG's reference pathway by orthology. The organism may not use every step.

Reaction sequence 1:
1. L-Glutamate => 4-Aminobutanoate. L-Glutamate <=> 4-Aminobutanoate + CO2 (R00261, EC 4.1.1.15). Catalysed by glutamate decarboxylase: 106178939, 106178949.
2. 4-Aminobutanoate <=> Succinate semialdehyde. 4-Aminobutanoate + 2-Oxoglutarate <=> Succinate semialdehyde + L-Glutamate (R01648, EC 2.6.1.19). Catalysed by 4-aminobutyrate aminotransferase / (S)-3-amino-2-methylpropionate transaminase: 106168399.
3. Succinate semialdehyde => Succinate. Succinate semialdehyde + NAD+ + H2O <=> Succinate + NADH + H+ (R00713, EC 1.2.1.24). Catalysed by succinate-semialdehyde dehydrogenase: 106152856, 106169198.

Reaction sequence 2 (genes listed for only part of it):
1. Acetyl-CoA <=> Acetoacetyl-CoA. 2 Acetyl-CoA <=> CoA + Acetoacetyl-CoA (R00238, EC 2.3.1.9). Catalysed by acetyl-CoA C-acetyltransferase: 106153726, 106159155, 106165135.
2. Acetoacetyl-CoA + Acetyl-CoA => (S)-3-Hydroxy-3-methylglutaryl-CoA. (S)-3-Hydroxy-3-methylglutaryl-CoA + CoA <=> Acetyl-CoA + H2O + Acetoacetyl-CoA (R01978, EC 2.3.3.10). Catalysed by hydroxymethylglutaryl-CoA synthase: 106166027, 106176766.
3. (S)-3-Hydroxy-3-methylglutaryl-CoA => Acetoacetate + Acetyl-CoA. (S)-3-Hydroxy-3-methylglutaryl-CoA <=> Acetyl-CoA + Acetoacetate (R01360, EC 4.1.3.4). Catalysed by hydroxymethylglutaryl-CoA lyase: 106165272.
4. Acetoacetate <=> (R)-3-Hydroxybutanoate. (R)-3-Hydroxybutanoate + NAD+ <=> Acetoacetate + NADH + H+ (R01361, EC 1.1.1.30). Catalysed by 3-hydroxybutyrate dehydrogenase: 106154034, 106159072, 106160831.
5. From the product of step 3: Acetoacetate => Acetone. Reaction R01366. No gene is listed for this step.

Further reactions:
  Acetoacetate <=> Acetoacetyl-CoA. Succinyl-CoA + Acetoacetate <=> Succinate + Acetoacetyl-CoA (R00410, EC 2.8.3.5). Catalysed by 3-oxoacid CoA-transferase: LOC106158549 (106158549).
  Acetoacetate => Acetoacetyl-CoA. ATP + Acetoacetate + CoA <=> AMP + Diphosphate + Acetoacetyl-CoA (R01357, EC 6.2.1.16). Catalysed by acetoacetyl-CoA synthetase: 106168641.
  Butanoyl-CoA => Crotonoyl-CoA. Butanoyl-CoA + FAD <=> FADH2 + Crotonoyl-CoA (R01175, EC 1.3.8.1). Catalysed by butyryl-CoA dehydrogenase: 106156920.
  Butanoic acid => Butanoyl-CoA. ATP + Butanoic acid + CoA <=> AMP + Diphosphate + Butanoyl-CoA (R01176, EC 6.2.1.2). Catalysed by medium-chain acyl-CoA synthetase: LOC106166148 (106166148).
  Crotonoyl-CoA <=> (S)-3-Hydroxybutanoyl-CoA. (S)-3-Hydroxybutanoyl-CoA <=> Crotonoyl-CoA + H2O (R03026, EC 4.2.1.17). Catalysed by enoyl-CoA hydratase: 106169615; enoyl-CoA hydratase / 3-hydroxyacyl-CoA dehydrogenase / 3,2-trans-enoyl-CoA isomerase: 106165251; enoyl-CoA hydratase / long-chain 3-hydroxyacyl-CoA dehydrogenase: 106173898.
  (S)-3-Hydroxybutanoyl-CoA <=> Acetoacetyl-CoA. (S)-3-Hydroxybutanoyl-CoA + NAD+ <=> Acetoacetyl-CoA + NADH + H+ (R01975, EC 1.1.1.35). Catalysed by 3-hydroxyacyl-CoA dehydrogenase: 106150701, 106158000; enoyl-CoA hydratase / 3-hydroxyacyl-CoA dehydrogenase / 3,2-trans-enoyl-CoA isomerase: 106165251.
  2-Oxoglutarate => 2-Hydroxyglutarate. 2-Hydroxyglutarate + FAD <=> 2-Oxoglutarate + FADH2 (R03534, EC 1.1.99.2). Catalysed by 2-hydroxyglutarate dehydrogenase: 106169805.

Compounds on the reference map, across all species:
Pyruvate; Acetyl-CoA; L-Glutamate; 2-Oxoglutarate; Succinate; Succinyl-CoA; Fumarate; Methanol; Butanoyl-CoA; Acetoacetate; Acetone; Succinate semialdehyde; Butanoic acid; Acetoacetyl-CoA; 4-Aminobutanoate; (S)-3-Hydroxy-3-methylglutaryl-CoA; (R)-Malate; Diacetyl; (R)-Acetoin; Crotonoyl-CoA; 4-Hydroxybutanoic acid; (R)-3-Hydroxybutanoate; (S)-3-Hydroxybutanoyl-CoA; Maleic acid; Butanal; (S)-Acetoin; Propan-2-ol; Vinylacetyl-CoA; Glutaconyl-1-CoA; Butanoylphosphate; 2-Hydroxyglutarate; (R,R)-Butane-2,3-diol; (S,S)-Butane-2,3-diol; 2-Hydroxyglutaryl-CoA; (R)-3-Hydroxybutanoyl-CoA; (R)-3-((R)-3-Hydroxybutanoyloxy)butanoate; (S)-2-Acetolactate; 1-Butanol; Poly-beta-hydroxybutyrate; 3-Butynoate; 3-Butyn-1-al; 3-Butyn-1-ol; 4-Hydroxybutyryl-CoA; Methyl acetate; meso-2,3-Butanediol; Propane; Butane

This pathway is Butanoate metabolism - Lingula anatina.
KEGG pathway lak00650
Class: Metabolism > Carbohydrate metabolism

Modules complete in this genome:
  GABA (gamma-Aminobutyrate) shunt (M00027)

Related pathways:
  Glycolysis / Gluconeogenesis; Citrate cycle (TCA cycle); Alanine, aspartate and glutamate metabolism; Arginine and proline metabolism; Pyruvate metabolism; Vitamin B6 metabolism
